Organism: Lolium perenne
Source: MapMan bin assignment (PLAZA 5.0)

Genes assigned to this bin (2):
- V3.Lp_chr4_0G6694
- V3.Lp_chr7_0.1G8610

MapMan bin: Amino acid metabolism > biosynthesis > shikimate family > tryptophan > phosphoribosyanthranilate isomerase
Identifier: 4.1.5.3.3
Parent bin: Amino acid metabolism > biosynthesis > shikimate family > tryptophan
